Molybdopterin biosynthesis in Anoxybacteroides voinovskiense

Class: Cofactor biosynthesis. Proteins placed by automatic annotation (unreviewed entries).

Member: molybdopterin molybdotransferase (EC 2.10.1.1). Genes: GGR02_002164 (A0A840DWL1)
  adenylyl-molybdopterin + molybdate = Mo-molybdopterin + AMP + H(+) [RHEA:35047]
Member: GTP 3',8-cyclase (EC 4.1.99.22). Genes: moaA (GGR02_002162, A0A840DZI2)
  GTP + AH2 + S-adenosyl-L-methionine = (8S)-3',8-cyclo-7,8-dihydroguanosine 5'-triphosphate + 5'-deoxyadenosine + L-methionine + A + H(+) [RHEA:49576]
Member: cyclic pyranopterin monophosphate synthase (EC 4.6.1.17). Genes: moaC (GGR02_003336, A0A840DVD2)
  (8S)-3',8-cyclo-7,8-dihydroguanosine 5'-triphosphate = cyclic pyranopterin phosphate + diphosphate [RHEA:49580]
Other members. Genes: GGR02_002167 (A0A840DMD6), GGR02_002563 (A0A840DP48)
